L-histidine biosynthesis in Vibrio sinaloensis DSM 21326

Class: Amino-acid biosynthesis. Proteins placed by automatic annotation (unreviewed entries).

Sub-pathway: L-histidine from 5-phospho-alpha-D-ribose 1-diphosphate
Step 1 of 9: ATP phosphoribosyltransferase (EC 2.4.2.17). Genes: hisG (VISI1226_19966, E8M9U7)
  1-(5-phospho-beta-D-ribosyl)-ATP + diphosphate = 5-phospho-alpha-D-ribose 1-diphosphate + ATP [RHEA:18473]
Step 3 of 9: phosphoribosyl-AMP cyclohydrolase (EC 3.5.4.19); phosphoribosyl-ATP diphosphatase (EC 3.6.1.31). Genes: hisI (VISI1226_19931, E8M9U0)
  1-(5-phospho-beta-D-ribosyl)-5'-AMP + H2O = 1-(5-phospho-beta-D-ribosyl)-5-[(5-phospho-beta-D-ribosylamino)methylideneamino]imidazole-4-carboxamide [RHEA:20049]
  1-(5-phospho-beta-D-ribosyl)-ATP + H2O = 1-(5-phospho-beta-D-ribosyl)-5'-AMP + diphosphate + H(+) [RHEA:22828]
Step 4 of 9: 1-(5-phosphoribosyl)-5-[(5-phosphoribosylamino)methylideneamino]imidazole-4-carboxamide isomerase (EC 5.3.1.16). Genes: hisA (VISI1226_19941, E8M9U2)
  1-(5-phospho-beta-D-ribosyl)-5-[(5-phospho-beta-D-ribosylamino)methylideneamino]imidazole-4-carboxamide = 5-[(5-phospho-1-deoxy-D-ribulos-1-ylimino)methylamino]-1-(5-phospho-beta-D-ribosyl)imidazole-4-carboxamide [RHEA:15469]
Step 5 of 9: imidazole glycerol-phosphate synthase (EC 4.3.2.10). Genes: hisF (VISI1226_19936, E8M9U1)
  5-[(5-phospho-1-deoxy-D-ribulos-1-ylimino)methylamino]-1-(5-phospho-beta-D-ribosyl)imidazole-4-carboxamide + L-glutamine = D-erythro-1-(imidazol-4-yl)glycerol 3-phosphate + 5-amino-1-(5-phospho-beta-D-ribosyl)imidazole-4-carboxamide + L-glutamate + H(+) [RHEA:24793]
Step 5 of 9: imidazole glycerol-phosphate synthase (EC 4.3.2.10); glutaminase (EC 3.5.1.2). Genes: hisH (VISI1226_19946, E8M9U3)
  5-[(5-phospho-1-deoxy-D-ribulos-1-ylimino)methylamino]-1-(5-phospho-beta-D-ribosyl)imidazole-4-carboxamide + L-glutamine = D-erythro-1-(imidazol-4-yl)glycerol 3-phosphate + 5-amino-1-(5-phospho-beta-D-ribosyl)imidazole-4-carboxamide + L-glutamate + H(+) [RHEA:24793]
  L-glutamine + H2O = L-glutamate + NH4(+) [RHEA:15889]
Step 6 of 9: imidazoleglycerol-phosphate dehydratase (EC 4.2.1.19); histidinol-phosphatase (EC 3.1.3.15). Genes: hisB (VISI1226_19951, E8M9U4)
  D-erythro-1-(imidazol-4-yl)glycerol 3-phosphate = 3-(imidazol-4-yl)-2-oxopropyl phosphate + H2O [RHEA:11040]
  L-histidinol phosphate + H2O = L-histidinol + phosphate [RHEA:14465]
Step 7 of 9: histidinol-phosphate transaminase (EC 2.6.1.9). Genes: VISI1226_06323 (E8M477), hisC (VISI1226_19956, E8M9U5)
  L-histidinol phosphate + 2-oxoglutarate = 3-(imidazol-4-yl)-2-oxopropyl phosphate + L-glutamate [RHEA:23744]
Step 9 of 9: histidinol dehydrogenase (EC 1.1.1.23). Genes: hisD (VISI1226_19961, E8M9U6)
  L-histidinol + 2 NAD(+) + H2O = L-histidine + 2 NADH + 3 H(+) [RHEA:20641]
